Organism: Trifolium pratense
Source: PlantRegMap
Method: promoter scan with the factor's binding motif, no further support

Genes with the motif in their promoter (548):
Tp57577_TGAC_v2_gene16766, Tp57577_TGAC_v2_gene36322, Tp57577_TGAC_v2_gene18125, Tp57577_TGAC_v2_gene3579, Tp57577_TGAC_v2_gene15619, Tp57577_TGAC_v2_gene28449, Tp57577_TGAC_v2_gene31702, Tp57577_TGAC_v2_gene36455, Tp57577_TGAC_v2_gene18376, Tp57577_TGAC_v2_gene36519, Tp57577_TGAC_v2_gene4904, Tp57577_TGAC_v2_gene520, Tp57577_TGAC_v2_gene23385, Tp57577_TGAC_v2_gene4128, Tp57577_TGAC_v2_gene34413, Tp57577_TGAC_v2_gene38381, Tp57577_TGAC_v2_gene26600, Tp57577_TGAC_v2_gene5933, Tp57577_TGAC_v2_gene22789, Tp57577_TGAC_v2_gene5122, Tp57577_TGAC_v2_gene34954, Tp57577_TGAC_v2_gene38018, Tp57577_TGAC_v2_gene2283, Tp57577_TGAC_v2_gene16345, Tp57577_TGAC_v2_gene3397,
Tp57577_TGAC_v2_gene2062, Tp57577_TGAC_v2_gene19891, Tp57577_TGAC_v2_gene18003, Tp57577_TGAC_v2_gene13739, Tp57577_TGAC_v2_gene25407, Tp57577_TGAC_v2_gene27537, Tp57577_TGAC_v2_gene26792, Tp57577_TGAC_v2_gene11127, Tp57577_TGAC_v2_gene30039, Tp57577_TGAC_v2_gene12144, Tp57577_TGAC_v2_gene33825, Tp57577_TGAC_v2_gene36961, Tp57577_TGAC_v2_gene39026, Tp57577_TGAC_v2_gene4607, Tp57577_TGAC_v2_gene32966, Tp57577_TGAC_v2_gene34033, Tp57577_TGAC_v2_gene36931, Tp57577_TGAC_v2_gene14071, Tp57577_TGAC_v2_gene28145, Tp57577_TGAC_v2_gene28491, Tp57577_TGAC_v2_gene38599, Tp57577_TGAC_v2_gene13913, Tp57577_TGAC_v2_gene23622, Tp57577_TGAC_v2_gene10748, Tp57577_TGAC_v2_gene35950,
Tp57577_TGAC_v2_gene3717, Tp57577_TGAC_v2_gene29538, Tp57577_TGAC_v2_gene39340, Tp57577_TGAC_v2_gene5103, Tp57577_TGAC_v2_gene9790, Tp57577_TGAC_v2_gene40225, Tp57577_TGAC_v2_gene2874, Tp57577_TGAC_v2_gene29555, Tp57577_TGAC_v2_gene13504, Tp57577_TGAC_v2_gene37405, Tp57577_TGAC_v2_gene3493, Tp57577_TGAC_v2_gene21549, Tp57577_TGAC_v2_gene36784, Tp57577_TGAC_v2_gene40011, Tp57577_TGAC_v2_gene26682, Tp57577_TGAC_v2_gene40199, Tp57577_TGAC_v2_gene1089, Tp57577_TGAC_v2_gene12184, Tp57577_TGAC_v2_gene27933, Tp57577_TGAC_v2_gene39590, Tp57577_TGAC_v2_gene34770, Tp57577_TGAC_v2_gene16126, Tp57577_TGAC_v2_gene14244, Tp57577_TGAC_v2_gene38067, Tp57577_TGAC_v2_gene28360,
Tp57577_TGAC_v2_gene15568, Tp57577_TGAC_v2_gene23351, Tp57577_TGAC_v2_gene555, Tp57577_TGAC_v2_gene485, Tp57577_TGAC_v2_gene30070, Tp57577_TGAC_v2_gene33559, Tp57577_TGAC_v2_gene10968, Tp57577_TGAC_v2_gene37709, Tp57577_TGAC_v2_gene35235, Tp57577_TGAC_v2_gene30233, Tp57577_TGAC_v2_gene32348, Tp57577_TGAC_v2_gene22970, Tp57577_TGAC_v2_gene35943, Tp57577_TGAC_v2_gene5612, Tp57577_TGAC_v2_gene16812, Tp57577_TGAC_v2_gene19209, Tp57577_TGAC_v2_gene18732, Tp57577_TGAC_v2_gene28471, Tp57577_TGAC_v2_gene30226, Tp57577_TGAC_v2_gene22700, Tp57577_TGAC_v2_gene22827, Tp57577_TGAC_v2_gene12186, Tp57577_TGAC_v2_gene609, Tp57577_TGAC_v2_gene26905, Tp57577_TGAC_v2_gene11275,
Tp57577_TGAC_v2_gene25826, Tp57577_TGAC_v2_gene5687, Tp57577_TGAC_v2_gene15641, Tp57577_TGAC_v2_gene35810, Tp57577_TGAC_v2_gene12361, Tp57577_TGAC_v2_gene18022, Tp57577_TGAC_v2_gene4213, Tp57577_TGAC_v2_gene1787, Tp57577_TGAC_v2_gene3240, Tp57577_TGAC_v2_gene33602, Tp57577_TGAC_v2_gene39675, Tp57577_TGAC_v2_gene14026, Tp57577_TGAC_v2_gene14042, Tp57577_TGAC_v2_gene36076, Tp57577_TGAC_v2_gene24964, Tp57577_TGAC_v2_gene28731, Tp57577_TGAC_v2_gene9556, Tp57577_TGAC_v2_gene27295, Tp57577_TGAC_v2_gene5583, Tp57577_TGAC_v2_gene35586, Tp57577_TGAC_v2_gene37491, Tp57577_TGAC_v2_gene10595, Tp57577_TGAC_v2_gene31043, Tp57577_TGAC_v2_gene10529, Tp57577_TGAC_v2_gene18476,
Tp57577_TGAC_v2_gene25181, Tp57577_TGAC_v2_gene26130, Tp57577_TGAC_v2_gene38810, Tp57577_TGAC_v2_gene27051, Tp57577_TGAC_v2_gene27512, Tp57577_TGAC_v2_gene23729, Tp57577_TGAC_v2_gene35170, Tp57577_TGAC_v2_gene2460, Tp57577_TGAC_v2_gene11975, Tp57577_TGAC_v2_gene870, Tp57577_TGAC_v2_gene30018, Tp57577_TGAC_v2_gene7415, Tp57577_TGAC_v2_gene24744, Tp57577_TGAC_v2_gene17150, Tp57577_TGAC_v2_gene4935, Tp57577_TGAC_v2_gene20777, Tp57577_TGAC_v2_gene21614, Tp57577_TGAC_v2_gene33994, Tp57577_TGAC_v2_gene16758, Tp57577_TGAC_v2_gene393, Tp57577_TGAC_v2_gene4558, Tp57577_TGAC_v2_gene40241, Tp57577_TGAC_v2_gene6561, Tp57577_TGAC_v2_gene14615, Tp57577_TGAC_v2_gene18862,
Tp57577_TGAC_v2_gene4428, Tp57577_TGAC_v2_gene39449, Tp57577_TGAC_v2_gene22866, Tp57577_TGAC_v2_gene7895, Tp57577_TGAC_v2_gene19223, Tp57577_TGAC_v2_gene23015, Tp57577_TGAC_v2_gene6346, Tp57577_TGAC_v2_gene20827, Tp57577_TGAC_v2_gene29891, Tp57577_TGAC_v2_gene35483, Tp57577_TGAC_v2_gene7011, Tp57577_TGAC_v2_gene19701, Tp57577_TGAC_v2_gene7322, Tp57577_TGAC_v2_gene16823, Tp57577_TGAC_v2_gene25546, Tp57577_TGAC_v2_gene33541, Tp57577_TGAC_v2_gene18802, Tp57577_TGAC_v2_gene18922, Tp57577_TGAC_v2_gene28139, Tp57577_TGAC_v2_gene34230, Tp57577_TGAC_v2_gene21892, Tp57577_TGAC_v2_gene2499, Tp57577_TGAC_v2_gene82, Tp57577_TGAC_v2_gene23024, Tp57577_TGAC_v2_gene13562,
Tp57577_TGAC_v2_gene26776, Tp57577_TGAC_v2_gene16321, Tp57577_TGAC_v2_gene38912, Tp57577_TGAC_v2_gene364, Tp57577_TGAC_v2_gene19956, Tp57577_TGAC_v2_gene20209, Tp57577_TGAC_v2_gene40667, Tp57577_TGAC_v2_gene17934, Tp57577_TGAC_v2_gene26063, Tp57577_TGAC_v2_gene7690, Tp57577_TGAC_v2_gene17594, Tp57577_TGAC_v2_gene20799, Tp57577_TGAC_v2_gene27560, Tp57577_TGAC_v2_gene15879, Tp57577_TGAC_v2_gene6440, Tp57577_TGAC_v2_gene32793, Tp57577_TGAC_v2_gene10207, Tp57577_TGAC_v2_gene27881, Tp57577_TGAC_v2_gene33575, Tp57577_TGAC_v2_gene21479, Tp57577_TGAC_v2_gene4448, Tp57577_TGAC_v2_gene36410, Tp57577_TGAC_v2_gene38578, Tp57577_TGAC_v2_gene36556, Tp57577_TGAC_v2_gene14722,
Tp57577_TGAC_v2_gene28283, Tp57577_TGAC_v2_gene35807, Tp57577_TGAC_v2_gene21323, Tp57577_TGAC_v2_gene29624, Tp57577_TGAC_v2_gene9477, Tp57577_TGAC_v2_gene12082, Tp57577_TGAC_v2_gene20486, Tp57577_TGAC_v2_gene9154, Tp57577_TGAC_v2_gene32928, Tp57577_TGAC_v2_gene4537, Tp57577_TGAC_v2_gene26892, Tp57577_TGAC_v2_gene9827, Tp57577_TGAC_v2_gene36222, Tp57577_TGAC_v2_gene16632, Tp57577_TGAC_v2_gene25539, Tp57577_TGAC_v2_gene25962, Tp57577_TGAC_v2_gene25917, Tp57577_TGAC_v2_gene33408, Tp57577_TGAC_v2_gene25032, Tp57577_TGAC_v2_gene12502, Tp57577_TGAC_v2_gene9035, Tp57577_TGAC_v2_gene30035, Tp57577_TGAC_v2_gene13139, Tp57577_TGAC_v2_gene24078, Tp57577_TGAC_v2_gene27773,
Tp57577_TGAC_v2_gene6156, Tp57577_TGAC_v2_gene6957, Tp57577_TGAC_v2_gene36291, Tp57577_TGAC_v2_gene4525, Tp57577_TGAC_v2_gene30023, Tp57577_TGAC_v2_gene28453, Tp57577_TGAC_v2_gene9359, Tp57577_TGAC_v2_gene35929, Tp57577_TGAC_v2_gene39636, Tp57577_TGAC_v2_gene13439, Tp57577_TGAC_v2_gene7154, Tp57577_TGAC_v2_gene38703, Tp57577_TGAC_v2_gene34503, Tp57577_TGAC_v2_gene23605, Tp57577_TGAC_v2_gene37931, Tp57577_TGAC_v2_gene5918, Tp57577_TGAC_v2_gene35656, Tp57577_TGAC_v2_gene33952, Tp57577_TGAC_v2_gene8939, Tp57577_TGAC_v2_gene30661, Tp57577_TGAC_v2_gene19815, Tp57577_TGAC_v2_gene36588, Tp57577_TGAC_v2_gene36411, Tp57577_TGAC_v2_gene39354, Tp57577_TGAC_v2_gene35983,
Tp57577_TGAC_v2_gene29274, Tp57577_TGAC_v2_gene36092, Tp57577_TGAC_v2_gene20286, Tp57577_TGAC_v2_gene17404, Tp57577_TGAC_v2_gene18154, Tp57577_TGAC_v2_gene11378, Tp57577_TGAC_v2_gene6058, Tp57577_TGAC_v2_gene5840, Tp57577_TGAC_v2_gene18525, Tp57577_TGAC_v2_gene27569, Tp57577_TGAC_v2_gene3235, Tp57577_TGAC_v2_gene54, Tp57577_TGAC_v2_gene11293, Tp57577_TGAC_v2_gene10592, Tp57577_TGAC_v2_gene18524, Tp57577_TGAC_v2_gene14855, Tp57577_TGAC_v2_gene8662, Tp57577_TGAC_v2_gene10330, Tp57577_TGAC_v2_gene22889, Tp57577_TGAC_v2_gene18004, Tp57577_TGAC_v2_gene23748, Tp57577_TGAC_v2_gene18551, Tp57577_TGAC_v2_gene12821, Tp57577_TGAC_v2_gene23013, Tp57577_TGAC_v2_gene23072,
Tp57577_TGAC_v2_gene26110, Tp57577_TGAC_v2_gene4081, Tp57577_TGAC_v2_gene541, Tp57577_TGAC_v2_gene22145, Tp57577_TGAC_v2_gene28274, Tp57577_TGAC_v2_gene33509, Tp57577_TGAC_v2_gene218, Tp57577_TGAC_v2_gene6368, Tp57577_TGAC_v2_gene19765, Tp57577_TGAC_v2_gene21030, Tp57577_TGAC_v2_gene19681, Tp57577_TGAC_v2_gene24315, Tp57577_TGAC_v2_gene17537, Tp57577_TGAC_v2_gene28256, Tp57577_TGAC_v2_gene5334, Tp57577_TGAC_v2_gene17643, Tp57577_TGAC_v2_gene5215, Tp57577_TGAC_v2_gene15739, Tp57577_TGAC_v2_gene7033, Tp57577_TGAC_v2_gene35501, Tp57577_TGAC_v2_gene30165, Tp57577_TGAC_v2_gene35191, Tp57577_TGAC_v2_gene13366, Tp57577_TGAC_v2_gene7677, Tp57577_TGAC_v2_gene33594,
Tp57577_TGAC_v2_gene18505, Tp57577_TGAC_v2_gene23744, Tp57577_TGAC_v2_gene7123, Tp57577_TGAC_v2_gene4317, Tp57577_TGAC_v2_gene28081, Tp57577_TGAC_v2_gene14507, Tp57577_TGAC_v2_gene13067, Tp57577_TGAC_v2_gene12936, Tp57577_TGAC_v2_gene31097, Tp57577_TGAC_v2_gene262, Tp57577_TGAC_v2_gene31011, Tp57577_TGAC_v2_gene26262, Tp57577_TGAC_v2_gene713, Tp57577_TGAC_v2_gene30858, Tp57577_TGAC_v2_gene5898, Tp57577_TGAC_v2_gene21202, Tp57577_TGAC_v2_gene26313, Tp57577_TGAC_v2_gene21813, Tp57577_TGAC_v2_gene636, Tp57577_TGAC_v2_gene19770, Tp57577_TGAC_v2_gene15552, Tp57577_TGAC_v2_gene35091, Tp57577_TGAC_v2_gene40786, Tp57577_TGAC_v2_gene24187, Tp57577_TGAC_v2_gene24565,
Tp57577_TGAC_v2_gene2959, Tp57577_TGAC_v2_gene27251, Tp57577_TGAC_v2_gene17035, Tp57577_TGAC_v2_gene38434, Tp57577_TGAC_v2_gene11035, Tp57577_TGAC_v2_gene16488, Tp57577_TGAC_v2_gene917, Tp57577_TGAC_v2_gene24450, Tp57577_TGAC_v2_gene3410, Tp57577_TGAC_v2_gene28029, Tp57577_TGAC_v2_gene25583, Tp57577_TGAC_v2_gene7508, Tp57577_TGAC_v2_gene40129, Tp57577_TGAC_v2_gene36034, Tp57577_TGAC_v2_gene36295, Tp57577_TGAC_v2_gene5175, Tp57577_TGAC_v2_gene31376, Tp57577_TGAC_v2_gene34881, Tp57577_TGAC_v2_gene20477, Tp57577_TGAC_v2_gene31806, Tp57577_TGAC_v2_gene28836, Tp57577_TGAC_v2_gene22698, Tp57577_TGAC_v2_gene32083, Tp57577_TGAC_v2_gene15327, Tp57577_TGAC_v2_gene5930,
Tp57577_TGAC_v2_gene22895, Tp57577_TGAC_v2_gene14805, Tp57577_TGAC_v2_gene22512, Tp57577_TGAC_v2_gene21919, Tp57577_TGAC_v2_gene28028, Tp57577_TGAC_v2_gene28243, Tp57577_TGAC_v2_gene27249, Tp57577_TGAC_v2_gene15014, Tp57577_TGAC_v2_gene33349, Tp57577_TGAC_v2_gene15737, Tp57577_TGAC_v2_gene36778, Tp57577_TGAC_v2_gene16464, Tp57577_TGAC_v2_gene32525, Tp57577_TGAC_v2_gene25648, Tp57577_TGAC_v2_gene36132, Tp57577_TGAC_v2_gene13876, Tp57577_TGAC_v2_gene9129, Tp57577_TGAC_v2_gene27105, Tp57577_TGAC_v2_gene16346, Tp57577_TGAC_v2_gene23240, Tp57577_TGAC_v2_gene9969, Tp57577_TGAC_v2_gene18819, Tp57577_TGAC_v2_gene2269, Tp57577_TGAC_v2_gene28261, Tp57577_TGAC_v2_gene17660,
Tp57577_TGAC_v2_gene828, Tp57577_TGAC_v2_gene33579, Tp57577_TGAC_v2_gene7484, Tp57577_TGAC_v2_gene21209, Tp57577_TGAC_v2_gene20404, Tp57577_TGAC_v2_gene18487, Tp57577_TGAC_v2_gene22339, Tp57577_TGAC_v2_gene28147, Tp57577_TGAC_v2_gene34806, Tp57577_TGAC_v2_gene16101, Tp57577_TGAC_v2_gene27441, Tp57577_TGAC_v2_gene37408, Tp57577_TGAC_v2_gene20895, Tp57577_TGAC_v2_gene9901, Tp57577_TGAC_v2_gene11266, Tp57577_TGAC_v2_gene24523, Tp57577_TGAC_v2_gene1548, Tp57577_TGAC_v2_gene20846, Tp57577_TGAC_v2_gene32912, Tp57577_TGAC_v2_gene27416, Tp57577_TGAC_v2_gene13508, Tp57577_TGAC_v2_gene32663, Tp57577_TGAC_v2_gene28856, Tp57577_TGAC_v2_gene35682, Tp57577_TGAC_v2_gene26629,
Tp57577_TGAC_v2_gene19481, Tp57577_TGAC_v2_gene10525, Tp57577_TGAC_v2_gene18507, Tp57577_TGAC_v2_gene22767, Tp57577_TGAC_v2_gene27148, Tp57577_TGAC_v2_gene24610, Tp57577_TGAC_v2_gene27521, Tp57577_TGAC_v2_gene17510, Tp57577_TGAC_v2_gene33464, Tp57577_TGAC_v2_gene34957, Tp57577_TGAC_v2_gene3076, Tp57577_TGAC_v2_gene29728, Tp57577_TGAC_v2_gene16147, Tp57577_TGAC_v2_gene9239, Tp57577_TGAC_v2_gene9771, Tp57577_TGAC_v2_gene26074, Tp57577_TGAC_v2_gene4259, Tp57577_TGAC_v2_gene27143, Tp57577_TGAC_v2_gene8177, Tp57577_TGAC_v2_gene37238, Tp57577_TGAC_v2_gene7854, Tp57577_TGAC_v2_gene38863, Tp57577_TGAC_v2_gene31176, Tp57577_TGAC_v2_gene30215, Tp57577_TGAC_v2_gene34718,
Tp57577_TGAC_v2_gene27369, Tp57577_TGAC_v2_gene22728, Tp57577_TGAC_v2_gene38589, Tp57577_TGAC_v2_gene39518, Tp57577_TGAC_v2_gene34364, Tp57577_TGAC_v2_gene32564, Tp57577_TGAC_v2_gene11526, Tp57577_TGAC_v2_gene35346, Tp57577_TGAC_v2_gene6986, Tp57577_TGAC_v2_gene27896, Tp57577_TGAC_v2_gene32276, Tp57577_TGAC_v2_gene37302, Tp57577_TGAC_v2_gene6824, Tp57577_TGAC_v2_gene36516, Tp57577_TGAC_v2_gene39797, Tp57577_TGAC_v2_gene37377, Tp57577_TGAC_v2_gene16242, Tp57577_TGAC_v2_gene39473, Tp57577_TGAC_v2_gene23756, Tp57577_TGAC_v2_gene5874, Tp57577_TGAC_v2_gene22611, Tp57577_TGAC_v2_gene34678, Tp57577_TGAC_v2_gene22341, Tp57577_TGAC_v2_gene14531, Tp57577_TGAC_v2_gene12195,
Tp57577_TGAC_v2_gene32797, Tp57577_TGAC_v2_gene38427, Tp57577_TGAC_v2_gene16568, Tp57577_TGAC_v2_gene21761, Tp57577_TGAC_v2_gene13551, Tp57577_TGAC_v2_gene39497, Tp57577_TGAC_v2_gene31503, Tp57577_TGAC_v2_gene16333, Tp57577_TGAC_v2_gene25040, Tp57577_TGAC_v2_gene8265, Tp57577_TGAC_v2_gene32534, Tp57577_TGAC_v2_gene18620, Tp57577_TGAC_v2_gene11771, Tp57577_TGAC_v2_gene1346, Tp57577_TGAC_v2_gene15128, Tp57577_TGAC_v2_gene28405, Tp57577_TGAC_v2_gene32093, Tp57577_TGAC_v2_gene29988, Tp57577_TGAC_v2_gene13524, Tp57577_TGAC_v2_gene5992, Tp57577_TGAC_v2_gene26663, Tp57577_TGAC_v2_gene18809, Tp57577_TGAC_v2_gene13167, Tp57577_TGAC_v2_gene28651, Tp57577_TGAC_v2_gene26624,
Tp57577_TGAC_v2_gene32289, Tp57577_TGAC_v2_gene40050, Tp57577_TGAC_v2_gene30202, Tp57577_TGAC_v2_gene40075, Tp57577_TGAC_v2_gene22343, Tp57577_TGAC_v2_gene479, Tp57577_TGAC_v2_gene25982, Tp57577_TGAC_v2_gene28249, Tp57577_TGAC_v2_gene21347, Tp57577_TGAC_v2_gene4742, Tp57577_TGAC_v2_gene29602, Tp57577_TGAC_v2_gene29228, Tp57577_TGAC_v2_gene19000, Tp57577_TGAC_v2_gene39091, Tp57577_TGAC_v2_gene18135, Tp57577_TGAC_v2_gene33833, Tp57577_TGAC_v2_gene24230, Tp57577_TGAC_v2_gene21243, Tp57577_TGAC_v2_gene14116, Tp57577_TGAC_v2_gene25843, Tp57577_TGAC_v2_gene35173, Tp57577_TGAC_v2_gene11426, Tp57577_TGAC_v2_gene22982, Tp57577_TGAC_v2_gene25750, Tp57577_TGAC_v2_gene14139,
Tp57577_TGAC_v2_gene6944, Tp57577_TGAC_v2_gene39220, Tp57577_TGAC_v2_gene8965, Tp57577_TGAC_v2_gene4072, Tp57577_TGAC_v2_gene39366, Tp57577_TGAC_v2_gene19948, Tp57577_TGAC_v2_gene34214, Tp57577_TGAC_v2_gene10745, Tp57577_TGAC_v2_gene30986, Tp57577_TGAC_v2_gene412, Tp57577_TGAC_v2_gene36187, Tp57577_TGAC_v2_gene38715, Tp57577_TGAC_v2_gene34652, Tp57577_TGAC_v2_gene29696, Tp57577_TGAC_v2_gene29465, Tp57577_TGAC_v2_gene16002, Tp57577_TGAC_v2_gene16094, Tp57577_TGAC_v2_gene10799, Tp57577_TGAC_v2_gene11167, Tp57577_TGAC_v2_gene32845, Tp57577_TGAC_v2_gene16301, Tp57577_TGAC_v2_gene39665, Tp57577_TGAC_v2_gene32898, Tp57577_TGAC_v2_gene26355, Tp57577_TGAC_v2_gene25167,
Tp57577_TGAC_v2_gene12905, Tp57577_TGAC_v2_gene16080, Tp57577_TGAC_v2_gene28649, Tp57577_TGAC_v2_gene23312, Tp57577_TGAC_v2_gene27833, Tp57577_TGAC_v2_gene3972, Tp57577_TGAC_v2_gene5508, Tp57577_TGAC_v2_gene13630, Tp57577_TGAC_v2_gene11379, Tp57577_TGAC_v2_gene8426, Tp57577_TGAC_v2_gene20602, Tp57577_TGAC_v2_gene15102, Tp57577_TGAC_v2_gene39918, Tp57577_TGAC_v2_gene15488, Tp57577_TGAC_v2_gene25204, Tp57577_TGAC_v2_gene37378, Tp57577_TGAC_v2_gene7983, Tp57577_TGAC_v2_gene37318, Tp57577_TGAC_v2_gene12805, Tp57577_TGAC_v2_gene7049, Tp57577_TGAC_v2_gene28003, Tp57577_TGAC_v2_gene21697, Tp57577_TGAC_v2_gene35561

Regulon: Tp57577_TGAC_v2_gene29324 targets
